Cell Envelope Biosynthesis in Myxococcus xanthus DK 1622
Subsystem of EMBL GEMs Myxococcus xanthus DK 1622, a genome-scale metabolic model of Myxococcus xanthus DK 1622. It holds 111 reactions and 50 genes.
The model file names no subsystems; reactions are grouped by the subsystem or pathway that their identifiers have in BiGG, VMH, KEGG or MetaCyc, so a group may be only a fragment of its pathway.

- Acetoacetyl-ACP + H+ + NADPH <-> (3R)-3-Hydroxyacyl-[acyl-carrier protein] + NADP+ in the cytosol. 3-oxoacyl-[acyl-carrier-protein] reductase (n-C4:0) (EC 1.1.1.100), encoded by MXAN_RS03735 or MXAN_RS04435 or fabG or MXAN_RS28590 or WP_011556331.1.
- (3R)-3-Hydroxyacyl-[acyl-carrier protein] -> But-2-enoyl-[acyl-carrier protein] + H2O in the cytosol. 3-hydroxyacyl-[acyl-carrier-protein] dehydratase (n-C4:0) (EC 4.2.1.58), encoded by fabZ or WP_011556325.1.
- But-2-enoyl-[acyl-carrier protein] + H+ + NADH -> Butyryl-ACP (n-C4:0ACP) + NAD+ in the cytosol. Enoyl-[acyl-carrier-protein] reductase (NADH) (n-C4:0) (EC 2.3.1.-), encoded by MXAN_RS10955.
- Butyryl-ACP (n-C4:0ACP) + H+ + Malonyl-[acyl-carrier protein] -> 3-Oxohexanoyl-[acyl-carrier protein] + Acyl carrier protein + CO2 in the cytosol. 3-oxoacyl-[acyl-carrier-protein] synthase (n-C6:0) (EC 2.3.1.86), encoded by MXAN_RS01060 or fabF or MXAN_RS30970 or MXAN_RS30995.
- 3-Oxohexanoyl-[acyl-carrier protein] + H+ + NADPH <-> (R)-3-Hydroxyhexanoyl-[acyl-carrier protein] + NADP+ in the cytosol. 3-oxoacyl-[acyl-carrier-protein] reductase (n-C6:0) (EC 2.3.1.86), encoded by MXAN_RS03735 or MXAN_RS04435 or fabG or MXAN_RS28590 or WP_011556331.1.
- (R)-3-Hydroxyhexanoyl-[acyl-carrier protein] -> H2O + Trans-Hex-2-enoyl-[acyl-carrier protein] in the cytosol. 3-hydroxyacyl-[acyl-carrier-protein] dehydratase (n-C6:0) (EC 4.2.1.59), encoded by fabZ or WP_011556325.1.
- H+ + NADH + Trans-Hex-2-enoyl-[acyl-carrier protein] -> Hexanoyl-ACP (n-C6:0ACP) + NAD+ in the cytosol. Enoyl-[acyl-carrier-protein] reductase (NADH) (n-C6:0) (EC 2.3.1.-), encoded by MXAN_RS10955.
- H+ + Hexanoyl-ACP (n-C6:0ACP) + Malonyl-[acyl-carrier protein] -> 3-Oxooctanoyl-[acyl-carrier protein] + Acyl carrier protein + CO2 in the cytosol. 3-oxoacyl-[acyl-carrier-protein] synthase (n-C8:0) (EC 2.3.1.86), encoded by MXAN_RS01060 or fabF or MXAN_RS30970 or MXAN_RS30995.
- 3-Oxooctanoyl-[acyl-carrier protein] + H+ + NADPH <-> (R)-3-Hydroxyoctanoyl-[acyl-carrier protein] + NADP+ in the cytosol. 3-oxoacyl-[acyl-carrier-protein] reductase (n-C8:0) (EC 2.3.1.86), encoded by MXAN_RS03735 or MXAN_RS04435 or fabG or MXAN_RS28590 or WP_011556331.1.
- (R)-3-Hydroxyoctanoyl-[acyl-carrier protein] -> H2O + Trans-Oct-2-enoyl-[acyl-carrier protein] in the cytosol. 3-hydroxyacyl-[acyl-carrier-protein] dehydratase (n-C8:0) (EC 4.2.1.59), encoded by fabZ or WP_011556325.1.
- H+ + NADH + Trans-Oct-2-enoyl-[acyl-carrier protein] -> NAD+ + Octanoyl-ACP (n-C8:0ACP) in the cytosol. Enoyl-[acyl-carrier-protein] reductase (NADH) (n-C8:0) (EC 2.3.1.-), encoded by MXAN_RS10955.
- H+ + Malonyl-[acyl-carrier protein] + Octanoyl-ACP (n-C8:0ACP) -> 3-Oxodecanoyl-[acyl-carrier protein] + Acyl carrier protein + CO2 in the cytosol. 3-oxoacyl-[acyl-carrier-protein] synthase (n-C10:0) (EC 2.3.1.86), encoded by MXAN_RS01060 or fabF or MXAN_RS30970 or MXAN_RS30995.
- 3-Oxodecanoyl-[acyl-carrier protein] + H+ + NADPH <-> (R)-3-Hydroxydecanoyl-[acyl-carrier protein] + NADP+ in the cytosol. 3-oxoacyl-[acyl-carrier-protein] reductase (n-C10:0) (EC 2.3.1.86), encoded by MXAN_RS03735 or MXAN_RS04435 or fabG or MXAN_RS28590 or WP_011556331.1.
- (R)-3-Hydroxydecanoyl-[acyl-carrier protein] -> H2O + Trans-Dec-2-enoyl-[acyl-carrier protein] in the cytosol. 3-hydroxyacyl-[acyl-carrier-protein] dehydratase (n-C10:0) (EC 4.2.1.59), encoded by fabZ or WP_011556325.1.
- H+ + NADH + Trans-Dec-2-enoyl-[acyl-carrier protein] -> Decanoyl-ACP (n-C10:0ACP) + NAD+ in the cytosol. Enoyl-[acyl-carrier-protein] reductase (NADH) (n-C10:0) (EC 2.3.1.-), encoded by MXAN_RS10955.
- Decanoyl-ACP (n-C10:0ACP) + H+ + Malonyl-[acyl-carrier protein] -> 3-Oxododecanoyl-[acyl-carrier protein] + Acyl carrier protein + CO2 in the cytosol. 3-oxoacyl-[acyl-carrier-protein] synthase (n-C12:0) (EC 2.3.1.86), encoded by MXAN_RS01060 or fabF or MXAN_RS30970 or MXAN_RS30995.
- 3-Oxododecanoyl-[acyl-carrier protein] + H+ + NADPH <-> (R)-3-Hydroxydodecanoyl-[acyl-carrier protein] + NADP+ in the cytosol. 3-oxoacyl-[acyl-carrier-protein] reductase (n-C12:0) (EC 2.3.1.86), encoded by MXAN_RS03735 or MXAN_RS04435 or fabG or MXAN_RS28590 or WP_011556331.1.
- (R)-3-Hydroxydodecanoyl-[acyl-carrier protein] -> H2O + Trans-Dodec-2-enoyl-[acyl-carrier protein] in the cytosol. 3-hydroxyacyl-[acyl-carrier-protein] dehydratase (n-C12:0) (EC 4.2.1.59), encoded by fabZ or WP_011556325.1.
- H+ + NADH + Trans-Dodec-2-enoyl-[acyl-carrier protein] -> Dodecanoyl-ACP (n-C12:0ACP) + NAD+ in the cytosol. Enoyl-[acyl-carrier-protein] reductase (NADH) (n-C12:0) (EC 2.3.1.-), encoded by MXAN_RS10955.
- Dodecanoyl-ACP (n-C12:0ACP) + H+ + Malonyl-[acyl-carrier protein] -> 3-Oxotetradecanoyl-[acyl-carrier protein] + Acyl carrier protein + CO2 in the cytosol. 3-oxoacyl-[acyl-carrier-protein] synthase (n-C14:0) (EC 2.3.1.86), encoded by MXAN_RS01060 or fabF or MXAN_RS30970 or MXAN_RS30995.
- 3-Oxotetradecanoyl-[acyl-carrier protein] + H+ + NADPH <-> (R)-3-Hydroxytetradecanoyl-[acyl-carrier protein] + NADP+ in the cytosol. 3-oxoacyl-[acyl-carrier-protein] reductase (n-C14:0) (EC 2.3.1.86), encoded by MXAN_RS03735 or MXAN_RS04435 or fabG or MXAN_RS28590 or WP_011556331.1.
- (R)-3-Hydroxytetradecanoyl-[acyl-carrier protein] -> H2O + Trans-Tetradec-2-enoyl-[acyl-carrier protein] in the cytosol. 3-hydroxyacyl-[acyl-carrier-protein] dehydratase (n-C14:0) (EC 4.2.1.59), encoded by fabZ or WP_011556325.1.
- H+ + NADH + Trans-Tetradec-2-enoyl-[acyl-carrier protein] -> Myristoyl-ACP (n-C14:0ACP) + NAD+ in the cytosol. Enoyl-[acyl-carrier-protein] reductase (NADH) (n-C14:0) (EC 2.3.1.-), encoded by MXAN_RS10955.
- H+ + Malonyl-[acyl-carrier protein] + Myristoyl-ACP (n-C14:0ACP) -> 3-Oxohexadecanoyl-[acyl-carrier protein] + Acyl carrier protein + CO2 in the cytosol. 3-oxoacyl-[acyl-carrier-protein] synthase (n-C16:0) (EC 2.3.1.86), encoded by MXAN_RS01060 or fabF or MXAN_RS30970 or MXAN_RS30995.
- 3-Oxohexadecanoyl-[acyl-carrier protein] + H+ + NADPH <-> R-3-hydroxypalmitoyl-[acyl-carrier protein] + NADP+ in the cytosol. 3-oxoacyl-[acyl-carrier-protein] reductase (n-C16:0) (EC 2.3.1.86), encoded by MXAN_RS03735 or MXAN_RS04435 or fabG or MXAN_RS28590 or WP_011556331.1.
- R-3-hydroxypalmitoyl-[acyl-carrier protein] -> H2O + Trans-Hexadec-2-enoyl-[acyl-carrier protein] in the cytosol. 3-hydroxyacyl-[acyl-carrier-protein] dehydratase (n-C16:0) (EC 4.2.1.59), encoded by fabZ or WP_011556325.1.
- H+ + NADH + Trans-Hexadec-2-enoyl-[acyl-carrier protein] -> NAD+ + Palmitoyl-ACP (n-C16:0ACP) in the cytosol. Enoyl-[acyl-carrier-protein] reductase (NADH) (n-C16:0) (EC 1.3.1.9), encoded by MXAN_RS10955.
- H+ + Malonyl-[acyl-carrier protein] + Palmitoyl-ACP (n-C16:0ACP) -> 3-Oxooctadecanoyl-[acyl-carrier protein] + Acyl carrier protein + CO2 in the cytosol. 3-oxoacyl-[acyl-carrier-protein] synthase (n-C18:0) (EC 2.3.1.41), encoded by MXAN_RS01060 or fabF or MXAN_RS30970 or MXAN_RS30995.
- 3-Oxooctadecanoyl-[acyl-carrier protein] + H+ + NADPH <-> (R)-3-Hydroxyoctadecanoyl-[acyl-carrier protein] + NADP+ in the cytosol. 3-oxoacyl-[acyl-carrier-protein] reductase (n-C18:0) (EC 1.1.1.100), encoded by MXAN_RS03735 or MXAN_RS04435 or fabG or MXAN_RS28590 or WP_011556331.1.
- (R)-3-Hydroxyoctadecanoyl-[acyl-carrier protein] -> H2O + Trans-octadec-2-enoyl-[acyl-carrier protein] in the cytosol. 3-hydroxyacyl-[acyl-carrier-protein] dehydratase (n-C18:0) (EC 4.2.1.61), encoded by fabZ or WP_011556325.1.
- H+ + NADH + Trans-octadec-2-enoyl-[acyl-carrier protein] -> NAD+ + Octadecanoyl-ACP (n-C18:0ACP) in the cytosol. Enoyl-[acyl-carrier-protein] reductase (NADH) (n-C18:0) (EC 1.3.1.9), encoded by MXAN_RS10955.
- Acyl carrier protein + ATP + Tetradecanoate (n-C14:0) -> AMP + Myristoyl-ACP (n-C14:0ACP) + Diphosphate in the cytosol. Acyl-[acyl-carrier-protein] synthetase (n-C14:0) (EC 6.2.1.20), encoded by MXAN_RS07420.
- Acyl carrier protein + ATP + Tetradecenoate (n-C14:1) -> AMP + Diphosphate + Cis-tetradec-7-enoyl-[acyl-carrier protein] (n-C14:1) in the cytosol. Acyl-[acyl-carrier-protein] synthetase  (n-C14:1) (EC 6.2.1.20), encoded by MXAN_RS07420.
- H+ + Malonyl-[acyl-carrier protein] + Cis-tetradec-7-enoyl-[acyl-carrier protein] (n-C14:1) -> 3-oxo-cis-palm-9-eoyl-[acyl-carrier protein] + Acyl carrier protein + CO2 in the cytosol. 3-oxoacyl-[acyl-carrier-protein] synthase (n-C16:1) (EC 2.3.1.41), encoded by MXAN_RS01060 or fabF or MXAN_RS30970 or MXAN_RS30995.
- 3-oxo-cis-palm-9-eoyl-[acyl-carrier protein] + H+ + NADPH -> (R)-3-hydroxy-cis-palm-9-eoyl-[acyl-carrier protein] + NADP+ in the cytosol. 3-oxoacyl-[acyl-carrier-protein] reductase (n-C16:1) (EC 1.1.1.100), encoded by MXAN_RS03735 or MXAN_RS04435 or fabG or MXAN_RS28590 or WP_011556331.1.
- (R)-3-hydroxy-cis-palm-9-eoyl-[acyl-carrier protein] -> H2O + Trans-3-cis-9-palmitoleoyl-[acyl-carrier protein] in the cytosol. 3-hydroxyacyl-[acyl-carrier-protein] dehydratase (n-C16:1) (EC 4.2.1.61), encoded by fabZ or WP_011556325.1.
- H+ + NADH + Trans-3-cis-9-palmitoleoyl-[acyl-carrier protein] -> Cis-hexadec-9-enoyl-[acyl-carrier protein] (n-C16:1) + NAD+ in the cytosol. Enoyl-[acyl-carrier-protein] reductase (NADH) (n-C16:1) (EC 1.3.1.9), encoded by MXAN_RS10955.
- H+ + Cis-hexadec-9-enoyl-[acyl-carrier protein] (n-C16:1) + Malonyl-[acyl-carrier protein] -> 3-oxo-cis-vacc-11-enoyl-[acyl-carrier protein] + Acyl carrier protein + CO2 in the cytosol. 3-oxoacyl-[acyl-carrier-protein] synthase (n-C18:1) (EC 2.3.1.179), encoded by MXAN_RS01060 or fabF or MXAN_RS30970 or MXAN_RS30995.
- 3-oxo-cis-vacc-11-enoyl-[acyl-carrier protein] + H+ + NADPH -> (R)-3-hydroxy-cis-vacc-11-enoyl-[acyl-carrier protein] + NADP+ in the cytosol. 3-oxoacyl-[acyl-carrier-protein] reductase (n-C18:1) (EC 1.1.1.100), encoded by MXAN_RS03735 or MXAN_RS04435 or fabG or MXAN_RS28590 or WP_011556331.1.
- (R)-3-hydroxy-cis-vacc-11-enoyl-[acyl-carrier protein] -> H2O + Trans-3-cis-11-vacceoyl-[acyl-carrier protein] in the cytosol. 3-hydroxyacyl-[acyl-carrier-protein] dehydratase (n-C18:1) (EC 4.2.1.61), encoded by fabZ or WP_011556325.1.
- H+ + NADH + Trans-3-cis-11-vacceoyl-[acyl-carrier protein] -> NAD+ + Cis-octadec-11-enoyl-[acyl-carrier protein] (n-C18:1) in the cytosol. Enoyl-[acyl-carrier-protein] reductase (NADH) (n-C18:1) (EC 1.3.1.9), encoded by MXAN_RS10955.
- Acyl carrier protein + ATP + Hexadecanoate (n-C16:0) -> AMP + Palmitoyl-ACP (n-C16:0ACP) + Diphosphate in the cytosol. Acyl-[acyl-carrier-protein] synthetase  (n-C16:0) (EC 6.2.1.20), encoded by MXAN_RS07420.
- Acyl carrier protein + ATP + Hexadecenoate (n-C16:1) -> AMP + Cis-hexadec-9-enoyl-[acyl-carrier protein] (n-C16:1) + Diphosphate in the cytosol. Acyl-[acyl-carrier-protein] synthetase  (n-C16:1), encoded by MXAN_RS07420.
- Acyl carrier protein + ATP + Octadecenoate (n-C18:1) -> AMP + Cis-octadec-11-enoyl-[acyl-carrier protein] (n-C18:1) + Diphosphate in the cytosol. Acyl-[acyl-carrier-protein] synthetase  (n-C18:1), encoded by MXAN_RS07420.
- Acyl carrier protein + ATP + Octadecanoate (n-C18:0) -> AMP + Octadecanoyl-ACP (n-C18:0ACP) + Diphosphate in the cytosol. Acyl-[acyl-carrier-protein] synthetase  (n-C18:0) (EC 6.2.1.20), encoded by MXAN_RS07420.
- Acyl carrier protein + ATP + Dodecanoate (n-C12:0) -> AMP + Dodecanoyl-ACP (n-C12:0ACP) + Diphosphate in the cytosol. Acyl-[acyl-carrier-protein] synthetase  (n-C12:0) (EC 6.2.1.), encoded by MXAN_RS07420.
- Acyl carrier protein + ATP + Decanoate (n-C10:0) -> AMP + Decanoyl-ACP (n-C10:0ACP) + Diphosphate in the cytosol. Acyl-[acyl-carrier-protein] synthetase  (n-C10:0) (EC 6.2.1.20), encoded by MXAN_RS07420.
- Acyl carrier protein + ATP + Octanoate (n-C8:0) -> AMP + Octanoyl-ACP (n-C8:0ACP) + Diphosphate in the cytosol. Acyl-[acyl-carrier-protein] synthetase  (n-C8:0) (EC 6.2.1.), encoded by MXAN_RS07420.
- Trans-Dec-2-enoyl-[acyl-carrier protein] <-> Cis-dec-3-enoyl-[acyl-carrier protein] (n-C10:1) in the cytosol. Trans-2-decenoyl-ACP isomerase, encoded by fabZ.
- Cis-dec-3-enoyl-[acyl-carrier protein] (n-C10:1) + H+ + Malonyl-[acyl-carrier protein] -> 3-oxo-cis-dodec-5-enoyl-[acyl-carrier protein] + Acyl carrier protein + CO2 in the cytosol. 3-oxoacyl-[acyl-carrier-protein] synthase (n-C12:1) (EC 2.3.1.41), encoded by MXAN_RS01060 or fabF or MXAN_RS30970 or MXAN_RS30995.
- 3-oxo-cis-dodec-5-enoyl-[acyl-carrier protein] + H+ + NADPH -> (R)-3-hydroxy-cis-dodec-5-enoyl-[acyl-carrier protein] + NADP+ in the cytosol. 3-oxoacyl-[acyl-carrier-protein] reductase (n-C12:1) (EC 1.1.1.100), encoded by MXAN_RS03735 or MXAN_RS04435 or fabG or MXAN_RS28590 or WP_011556331.1.
- (R)-3-hydroxy-cis-dodec-5-enoyl-[acyl-carrier protein] -> H2O + Trans-3-cis-5-dodecenoyl-[acyl-carrier protein] in the cytosol. 3-hydroxyacyl-[acyl-carrier-protein] dehydratase (n-C12:1) (EC 4.2.1.61), encoded by fabZ or WP_011556325.1.
- H+ + NADH + Trans-3-cis-5-dodecenoyl-[acyl-carrier protein] -> Cis-dodec-5-enoyl-[acyl-carrier protein] (n-C12:1) + NAD+ in the cytosol. Enoyl-[acyl-carrier-protein] reductase (NADH) (n-C12:1) (EC 1.3.1.9), encoded by MXAN_RS10955.
- Cis-dodec-5-enoyl-[acyl-carrier protein] (n-C12:1) + H+ + Malonyl-[acyl-carrier protein] -> 3-oxo-cis-myristol-7-eoyl-[acyl-carrier protein] + Acyl carrier protein + CO2 in the cytosol. 3-oxoacyl-[acyl-carrier-protein] synthase (n-C14:1) (EC 2.3.1.41), encoded by MXAN_RS01060 or fabF or MXAN_RS30970 or MXAN_RS30995.
- 3-oxo-cis-myristol-7-eoyl-[acyl-carrier protein] + H+ + NADPH -> (R)-3-hydroxy-cis-myristol-7-eoyl-[acyl-carrier protein] + NADP+ in the cytosol. 3-oxoacyl-[acyl-carrier-protein] reductase (n-C14:1) (EC 1.1.1.100), encoded by MXAN_RS03735 or MXAN_RS04435 or fabG or MXAN_RS28590 or WP_011556331.1.
- (R)-3-hydroxy-cis-myristol-7-eoyl-[acyl-carrier protein] -> H2O + Trans-3-cis-7-myristoleoyl-[acyl-carrier protein] in the cytosol. 3-hydroxyacyl-[acyl-carrier-protein] dehydratase (n-C14:1) (EC 4.2.1.61), encoded by fabZ or WP_011556325.1.
- H+ + NADH + Trans-3-cis-7-myristoleoyl-[acyl-carrier protein] -> NAD+ + Cis-tetradec-7-enoyl-[acyl-carrier protein] (n-C14:1) in the cytosol. Enoyl-[acyl-carrier-protein] reductase (NADH) (n-C14:1) (EC 1.3.1.9), encoded by MXAN_RS10955.
- 2 D-Alanine + ATP <-> ADP + D-Alanyl-D-alanine + H+ + Phosphate in the cytosol. D-alanine-D-alanine ligase (reversible) (EC 6.3.2.4), encoded by MXAN_RS19920 or MXAN_RS27140 or MXAN_RS28865.
- D-Alanyl-D-alanine + ATP + UDP-N-acetylmuramoyl-L-alanyl-D-gamma-glutamyl-meso-2,6-diaminopimelate -> ADP + H+ + Phosphate + UDP-N-acetylmuramoyl-L-alanyl-D-glutamyl-meso-2,6-diaminopimeloyl-D-alanyl-D-alanine in the cytosol. UDP-N-acetylmuramoyl-L-alanyl-D-glutamyl-meso-2,6-diaminopimeloyl-D-alanyl-D-alanine synthetase (EC 6.3.2.10), encoded by MXAN_RS27175.
- Undecaprenyl phosphate + UDP-N-acetylmuramoyl-L-alanyl-D-glutamyl-meso-2,6-diaminopimeloyl-D-alanyl-D-alanine -> Undecaprenyl-diphospho-N-acetylmuramoyl-L-alanyl-D-glutamyl-meso-2,6-diaminopimeloyl-D-alanyl-D-alanine + UMP in the cytosol. Phospho-N-acetylmuramoyl-pentapeptide-transferase (meso-2,6-diaminopimelate) (EC 2.7.8.13), encoded by mraY.
- UDP-N-acetyl-D-glucosamine + Undecaprenyl-diphospho-N-acetylmuramoyl-L-alanyl-D-glutamyl-meso-2,6-diaminopimeloyl-D-alanyl-D-alanine -> H+ + Undecaprenyl-diphospho-N-acetylmuramoyl-(N-acetylglucosamine)-L-ala-D-glu-meso-2,6-diaminopimeloyl-D-ala-D-ala + UDP in the cytosol. UDP-N-acetylglucosamine-N-acetylmuramyl-(pentapeptide)pyrophosphoryl-undecaprenol N-acetylglucosamine transferase (EC 2.4.1.227), encoded by murG.
- Ethanolamine -> Acetaldehyde + Ammonium in the cytosol. Ethanolamine ammonia-lyase (EC 4.3.1.7), no gene assigned.
- ATP [cytosol] + CoA [cytosol] + Decanoate (n-C10:0) [periplasm] + H+ [periplasm] -> AMP [cytosol] + Decanoyl-CoA (n-C10:0CoA) [cytosol] + H+ [cytosol] + Diphosphate [cytosol]. Fatty-acid-CoA ligase (decanoate transport via vectoral Co-A coupling), encoded by MXAN_RS30875 or MXAN_RS07645.
- Decanoyl-CoA (n-C10:0CoA) + H2O -> CoA + Decanoate (n-C10:0) + H+ in the cytosol. Fatty-acid-CoA thioesterase (decanoate) (EC 3.1.2.2), encoded by tesB.
- ATP [cytosol] + CoA [cytosol] + Dodecanoate (n-C12:0) [periplasm] + H+ [periplasm] -> AMP [cytosol] + Dodecanoyl-CoA (n-C12:0CoA) [cytosol] + H+ [cytosol] + Diphosphate [cytosol]. Fatty-acid-CoA ligase (dodecanoate transport via vectoral Co-A coupling), encoded by MXAN_RS30875 or MXAN_RS07645.
- Dodecanoyl-CoA (n-C12:0CoA) + H2O -> CoA + Dodecanoate (n-C12:0) + H+ in the cytosol. Fatty-acid-CoA thioesterase (dodecanoate) (EC 3.1.2.2), encoded by tesB.
- ATP [cytosol] + CoA [cytosol] + H+ [periplasm] + Tetradecanoate (n-C14:0) [periplasm] -> AMP [cytosol] + H+ [cytosol] + Diphosphate [cytosol] + Tetradecanoyl-CoA (n-C14:0CoA) [cytosol]. Fatty-acid-CoA ligase (tetradecanoate transport via vectoral Co-A coupling), encoded by MXAN_RS30875 or MXAN_RS07645.
- H2O + Tetradecanoyl-CoA (n-C14:0CoA) -> CoA + H+ + Tetradecanoate (n-C14:0) in the cytosol. Fatty-acid-CoA thioesterase (tetradecanoate) (EC 3.1.2.2), encoded by MXAN_RS12525 or tesB.
- ATP [cytosol] + CoA [cytosol] + H+ [periplasm] + Tetradecenoate (n-C14:1) [periplasm] -> AMP [cytosol] + H+ [cytosol] + Diphosphate [cytosol] + Tetradecenoyl-CoA (n-C14:1CoA) [cytosol]. Fatty-acid-CoA ligase (tetradecenoate transport via vectoral Co-A coupling), encoded by MXAN_RS30875 or MXAN_RS07645.
- H2O + Tetradecenoyl-CoA (n-C14:1CoA) -> CoA + H+ + Tetradecenoate (n-C14:1) in the cytosol. Fatty-acid-CoA thioesterase (tetradecenoate), encoded by tesB.
- ATP [cytosol] + CoA [cytosol] + H+ [periplasm] + Hexadecanoate (n-C16:0) [periplasm] -> AMP [cytosol] + H+ [cytosol] + Palmitoyl-CoA (n-C16:0CoA) [cytosol] + Diphosphate [cytosol]. Fatty-acid-CoA ligase (hexadecanoate transport via vectoral Co-A coupling), encoded by MXAN_RS30875 or MXAN_RS07645.
- H2O + Palmitoyl-CoA (n-C16:0CoA) -> CoA + H+ + Hexadecanoate (n-C16:0) in the cytosol. Fatty-acid-CoA thioesterase (hexadecanoate) (EC 3.1.2.22), encoded by MXAN_RS12525 or tesB.
- ATP [cytosol] + CoA [cytosol] + H+ [periplasm] + Hexadecenoate (n-C16:1) [periplasm] -> AMP [cytosol] + H+ [cytosol] + Hexadecenoyl-CoA (n-C16:1CoA) [cytosol] + Diphosphate [cytosol]. Fatty-acid-CoA ligase (hexadecenoate transport via vectoral Co-A coupling), encoded by MXAN_RS30875 or MXAN_RS07645.
- H2O + Hexadecenoyl-CoA (n-C16:1CoA) -> CoA + H+ + Hexadecenoate (n-C16:1) in the cytosol. Fatty-acid-CoA thioesterase (hexadecenoate), encoded by MXAN_RS12525 or tesB.
- ATP [cytosol] + CoA [cytosol] + H+ [periplasm] + Octadecanoate (n-C18:0) [periplasm] -> AMP [cytosol] + H+ [cytosol] + Diphosphate [cytosol] + Stearoyl-CoA (n-C18:0CoA) [cytosol]. Fatty-acid-CoA ligase (octadecanoate transport via vectoral Co-A coupling), encoded by MXAN_RS30875 or MXAN_RS07645.
- H2O + Stearoyl-CoA (n-C18:0CoA) -> CoA + H+ + Octadecanoate (n-C18:0) in the cytosol. Fatty-acid-CoA thioesterase (octadecanoate) (EC 3.1.2.2), encoded by tesB.
- ATP [cytosol] + CoA [cytosol] + H+ [periplasm] + Octadecenoate (n-C18:1) [periplasm] -> AMP [cytosol] + H+ [cytosol] + Octadecenoyl-CoA (n-C18:1CoA) [cytosol] + Diphosphate [cytosol]. Fatty-acid-CoA ligase (octadecenoate transport via vectoral Co-A coupling), encoded by MXAN_RS30875 or MXAN_RS07645.
- H2O + Octadecenoyl-CoA (n-C18:1CoA) -> CoA + H+ + Octadecenoate (n-C18:1) in the cytosol. Fatty-acid-CoA thioesterase (octadecenoate), encoded by tesB.
- ATP [cytosol] + CoA [cytosol] + H+ [periplasm] + Hexanoate (n-C6:0) [periplasm] -> AMP [cytosol] + H+ [cytosol] + Hexanoyl-CoA (n-C6:0CoA) [cytosol] + Diphosphate [cytosol]. Fatty-acid-CoA ligase (hexanoate transport via vectoral Co-A coupling), encoded by MXAN_RS30875 or MXAN_RS07645.
- H2O + Hexanoyl-CoA (n-C6:0CoA) -> CoA + H+ + Hexanoate (n-C6:0) in the cytosol. Fatty-acid-CoA thioesterase (hexanoate), encoded by tesB.
- ATP [cytosol] + CoA [cytosol] + H+ [periplasm] + Octanoate (n-C8:0) [periplasm] -> AMP [cytosol] + H+ [cytosol] + Octanoyl-CoA (n-C8:0CoA) [cytosol] + Diphosphate [cytosol]. Fatty-acid-CoA ligase (octanoate transport via vectoral Co-A coupling), encoded by MXAN_RS30875 or MXAN_RS07645.
- H2O + Octanoyl-CoA (n-C8:0CoA) -> CoA + H+ + Octanoate (n-C8:0) in the cytosol. Fatty-acid-CoA thioesterase (octanoate), encoded by tesB.
- Acetyl-CoA + D-Glucosamine 1-phosphate -> N-Acetyl-D-glucosamine 1-phosphate + CoA + H+ in the cytosol. Glucosamine-1-phosphate N-acetyltransferase (EC 2.3.1.157), encoded by WP_011551502.1.
- N-Acetyl-D-glucosamine 1-phosphate + H+ + UTP -> Diphosphate + UDP-N-acetyl-D-glucosamine in the cytosol. UDP-N-acetylglucosamine diphosphorylase (EC 2.7.7.23), encoded by WP_011551502.1.
- Phosphoenolpyruvate + UDP-N-acetyl-D-glucosamine -> Phosphate + UDP-N-acetyl-3-O-(1-carboxyvinyl)-D-glucosamine in the cytosol. UDP-N-acetylglucosamine 1-carboxyvinyltransferase (EC 2.5.1.7), encoded by murA.
- H+ + NADPH + UDP-N-acetyl-3-O-(1-carboxyvinyl)-D-glucosamine -> NADP+ + UDP-N-acetylmuramate in the cytosol. UDP-N-acetylenolpyruvoylglucosamine reductase (EC 1.3.1.98), encoded by murB.
- L-Alanine + ATP + UDP-N-acetylmuramate -> ADP + H+ + Phosphate + UDP-N-acetylmuramoyl-L-alanine in the cytosol. UDP-N-acetylmuramoyl-L-alanine synthetase (EC 6.3.2.8), encoded by murC.
- ATP + D-Glutamate + UDP-N-acetylmuramoyl-L-alanine -> ADP + H+ + Phosphate + UDP-N-acetylmuramoyl-L-alanyl-D-glutamate in the cytosol. UDP-N-acetylmuramoyl-L-alanyl-D-glutamate synthetase (EC 6.3.2.9), encoded by murD.
- Meso-2,6-Diaminoheptanedioate + ATP + UDP-N-acetylmuramoyl-L-alanyl-D-glutamate -> ADP + H+ + Phosphate + UDP-N-acetylmuramoyl-L-alanyl-D-gamma-glutamyl-meso-2,6-diaminopimelate in the cytosol. UDP-N-acetylmuramoyl-L-alanyl-D-glutamyl-meso-2,6-diaminopimelate synthetase (EC 6.3.2.13), encoded by MXAN_RS27180.
- CTP + D-Glucose 1-phosphate + H+ <-> Diphosphate + CDP-glucose in the cytosol. Alpha-D-glucose cytidylyltransferase (EC 2.7.7.33), no gene assigned.
- CDP-glucose -> H2O + CDP-4-dehydro-6-deoxy-D-glucose in the cytosol. CDP glucose 4 6 dehydratase (EC 4.2.1.45), no gene assigned.
- H+ + NADH + CDP-4-dehydro-6-deoxy-D-glucose -> H2O + NAD+ + CDP-4-dehydro-3-6-dideoxy-D-glucose in the cytosol. CDP 4 dehydro 6 deoxyglucose reductase, no gene assigned.
- H+ + NADH + CDP-4-dehydro-3-6-dideoxy-D-glucose -> NAD+ + CDP-abequose in the cytosol. CDP abequose synthase, no gene assigned.
- CDP-abequose + Undecaprenyl diphosphate galactose-rhamnose-mannose -> CDP + H+ + Undecaprenyl diphosphate galactose-rhamnose-mannose-abequose in the cytosol. Abequosyl transferase, no gene assigned.
- Acetyl-CoA + Undecaprenyl diphosphate galactose-rhamnose-mannose-abequose -> CoA + Undecaprenyl diphosphate galactose-rhamnose-mannose-abequose-acetyl in the cytosol. O-antigen Acetyl-Transferase, no gene assigned.
- DTTP + D-Glucose 1-phosphate + H+ -> DTDPglucose + Diphosphate in the cytosol. Glucose-1-phosphate thymidylyltransferase (EC 2.7.7.24), encoded by rfbA or WP_081436798.1.
- DTDPglucose -> DTDP-4-dehydro-6-deoxy-D-glucose + H2O in the cytosol. DTDPglucose 4,6-dehydratase (EC 4.2.1.46), encoded by MXAN_RS07435 or MXAN_RS18175 or rfbB or MXAN_RS22435 or MXAN_RS26150.
- DTDP-4-dehydro-6-deoxy-D-glucose -> DTDP-4-dehydro-6-deoxy-L-mannose in the cytosol. DTDP-4-dehydrorhamnose 3,5-epimerase (EC 5.1.3.13), encoded by rfbC.
- DTDP-4-dehydro-6-deoxy-L-mannose + H+ + NADPH -> DTDP-L-rhamnose + NADP+ in the cytosol. DTDP-4-dehydrorhamnose reductase (EC 1.1.1.133), encoded by MXAN_RS22385.
- DTDP-L-rhamnose + Undecaprenyl diphosphate galactose -> DTDP + H+ + Undecaprenyl diphosphate galactose-rhamnose in the cytosol. Rhamnosyl transferase, no gene assigned.
- GDP-D-mannose + Undecaprenyl diphosphate galactose-rhamnose -> GDP + H+ + Undecaprenyl diphosphate galactose-rhamnose-mannose in the cytosol. Mannosyl transferase, no gene assigned.
- D-Glucose 1-phosphate + H+ + UTP -> Diphosphate + UDPglucose in the cytosol. UTP-glucose-1-phosphate uridylyltransferase (irreversible) (EC 2.7.7.9), encoded by galU.
- H2O + 2 NAD+ + UDPglucose -> 3 H+ + 2 NADH + UDP-D-glucuronate in the cytosol. UDPglucose 6-dehydrogenase (EC 1.1.1.22), encoded by MXAN_RS05035 or MXAN_RS13025.
- D-Fructose 6-phosphate + L-Glutamine -> D-Glucosamine 6-phosphate + L-Glutamate in the cytosol. Glutamine-fructose-6-phosphate transaminase (EC 2.6.1.16), encoded by glmS or glmS.
- D-Glucosamine 1-phosphate <-> D-Glucosamine 6-phosphate in the cytosol. Phosphoglucosamine mutase (EC 5.4.2.10), encoded by pgm or glmM.
- D-Glutamate <-> L-Glutamate in the cytosol. Glutamate racemase (EC 5.1.1.3), encoded by murI.
- GDP + H+ + D-Mannose 1-phosphate -> GDP-D-mannose + Phosphate in the cytosol. Mannose-1-phosphate guanylyltransferase (GDP) (EC 2.7.7.22), encoded by MXAN_RS16975 or MXAN_RS31500.
- GDP-D-mannose + H2O -> GDP + H+ + D-Mannose in the cytosol. GDP-mannose mannosyl hydrolase, no gene assigned.
- H2O + 1D-myo-Inositol 1-phosphate -> Myo-Inositol + Phosphate in the cytosol. Myo-inositol 1-phosphatase (EC 3.1.3.25), encoded by MXAN_RS09280 or hisN.
- H2O + Undecaprenyl diphosphate -> H+ + Phosphate + Undecaprenyl phosphate in the cytosol. Undecaprenyl-diphosphatase, encoded by MXAN_RS31565.
- 2 H+ + Undecaprenyl phosphate + UDPgalactose -> UMP + Undecaprenyl diphosphate galactose in the cytosol. Undecaprenol-phosphate galactosephosphotransferase, no gene assigned.